A KEGG organism pathway
Organism: Citrobacter telavivensis (Prokaryotes > Bacteria > Enterobacteria > Citrobacter)
Derived from the reference map by orthology, which does not show that the pathway is active here.

Genes:
  GBC03_11190: ribonuclease III [K03685; EC 3.1.26.3]
  GBC03_07280: oligoribonuclease [K13288; EC 3.1.-.-]

The pathway described above: Ribosome biogenesis in eukaryotes - Citrobacter telavivensis
KEGG pathway ctel03008
Class: Genetic Information Processing > Translation
